# Folate transport and metabolism - Capnocytophaga endodontalis
KEGG pathway capn04981
Organism: Capnocytophaga endodontalis (Prokaryotes > Bacteria > Bacteroidota > Capnocytophaga)
Genes are placed on KEGG's reference pathway by orthology. The organism may not use every step.
Only part of this genome's gene assignments is listed here.
Class: Organismal Systems > Digestive system

[Genes]
CBG49_05985: diacylglycerol kinase [K00287; EC 1.5.1.3]
CBG49_04045: thymidylate synthase [K00560; EC 2.1.1.45]
glyA (CBG49_11925): serine hydroxymethyltransferase [K00600; EC 2.1.2.1]
CBG49_08235: 5-formyltetrahydrofolate cyclo-ligase [K01934; EC 6.3.3.2]
